Butanoate metabolism - Tsuneonella flava
KEGG pathway tfv00650
Organism: Tsuneonella flava (Prokaryotes > Bacteria > Alphaproteobacteria > Tsuneonella)
Projected from a reference pathway through KEGG orthologs, so not all of it need apply to this organism.
Class: Metabolism > Carbohydrate metabolism

Reactions:
- Acetyl-CoA <=> Acetoacetyl-CoA. 2 Acetyl-CoA <=> CoA + Acetoacetyl-CoA (R00238, EC 2.3.1.9). Catalysed by acetyl-CoA C-acetyltransferase: IDJ81_00200, IDJ81_01930, IDJ81_04360, IDJ81_04400, IDJ81_04430, IDJ81_11365, IDJ81_14595, IDJ81_14605.
- Acetoacetate <=> (R)-3-Hydroxybutanoate. (R)-3-Hydroxybutanoate + NAD+ <=> Acetoacetate + NADH + H+ (R01361, EC 1.1.1.30). Catalysed by 3-hydroxybutyrate dehydrogenase: IDJ81_12325.
- Succinate semialdehyde => Succinate. Succinate semialdehyde + NAD+ + H2O <=> Succinate + NADH + H+ (R00713, EC 1.2.1.16). Catalysed by succinate-semialdehyde dehydrogenase / glutarate-semialdehyde dehydrogenase: IDJ81_01310, IDJ81_01550.
- Succinate semialdehyde => Succinate. Succinate semialdehyde + NADP+ + H2O <=> Succinate + NADPH + H+ (R00714, EC 1.2.1.16, 1.2.1.79). Catalysed by succinate-semialdehyde dehydrogenase / glutarate-semialdehyde dehydrogenase: IDJ81_01310, IDJ81_01550.
- Acetoacetate <=> Acetoacetyl-CoA. Succinyl-CoA + Acetoacetate <=> Succinate + Acetoacetyl-CoA (R00410, EC 2.8.3.5). Catalysed by 3-oxoacid CoA-transferase subunit A: IDJ81_01435; 3-oxoacid CoA-transferase subunit B: IDJ81_01445.
- Succinate <=> Fumarate. Quinone + Succinate <=> Hydroquinone + Fumarate (R02164, EC 1.3.5.1). Catalysed by succinate dehydrogenase flavoprotein subunit: IDJ81_12360; succinate dehydrogenase iron-sulfur subunit: IDJ81_11415; succinate dehydrogenase cytochrome b subunit: sdhC (IDJ81_12370); succinate dehydrogenase membrane anchor subunit: sdhD (IDJ81_12365).
- Pyruvate => (S)-2-Acetolactate. (S)-2-Acetolactate + CO2 <=> 2 Pyruvate (R00226, EC 2.2.1.6). Catalysed by acetolactate synthase I/II/III large subunit: IDJ81_08720, ilvB (IDJ81_10960); acetolactate synthase I/III small subunit: ilvN (IDJ81_10965).
- Pyruvate => Acetyl-CoA. 2 Reduced ferredoxin + Acetyl-CoA + CO2 + 2 H+ <=> 2 Oxidized ferredoxin + Pyruvate + CoA (R01196, EC 1.2.7.11). Catalysed by 2-oxoglutarate/2-oxoacid ferredoxin oxidoreductase subunit alpha: IDJ81_12285; 2-oxoglutarate/2-oxoacid ferredoxin oxidoreductase subunit beta: IDJ81_12280.
- Butanal => Butanoyl-CoA. Butanal + CoA + NAD+ <=> Butanoyl-CoA + NADH + H+ (R01172, EC 1.2.1.10, 1.2.1.87). Catalysed by acetaldehyde/propanal dehydrogenase: IDJ81_04965.
- Crotonoyl-CoA <=> (S)-3-Hydroxybutanoyl-CoA. (S)-3-Hydroxybutanoyl-CoA <=> Crotonoyl-CoA + H2O (R03026, EC 4.2.1.17). Catalysed by enoyl-CoA hydratase: IDJ81_12875.
- (S)-3-Hydroxybutanoyl-CoA <=> Acetoacetyl-CoA. (S)-3-Hydroxybutanoyl-CoA + NAD+ <=> Acetoacetyl-CoA + NADH + H+ (R01975, EC 1.1.1.35). Catalysed by 3-hydroxyacyl-CoA dehydrogenase: IDJ81_05540.
- (S)-3-Hydroxybutanoyl-CoA <=> Acetoacetyl-CoA. (S)-3-Hydroxybutanoyl-CoA + NADP+ <=> Acetoacetyl-CoA + NADPH + H+ (R01976, EC 1.1.1.157). Catalysed by 3-hydroxybutyryl-CoA dehydrogenase: IDJ81_01585, IDJ81_08245.
- (R)-3-Hydroxybutanoyl-CoA <=> Acetoacetyl-CoA. (R)-3-Hydroxybutanoyl-CoA + NADP+ <=> Acetoacetyl-CoA + NADPH + H+ (R01977, EC 1.1.1.36). Catalysed by acetoacetyl-CoA reductase: phbB (IDJ81_02105).
- (R)-3-Hydroxybutanoyl-CoA <=> Poly-beta-hydroxybutyrate. n (R)-3-Hydroxybutanoyl-CoA <=> Poly-beta-hydroxybutyrate + n CoA (R04254, EC 2.3.1.304). Catalysed by poly[(R)-3-hydroxyalkanoate] polymerase subunit PhaC: phaC (IDJ81_13780).
- Poly-beta-hydroxybutyrate <=> (R)-3-((R)-3-Hydroxybutanoyloxy)butanoate. Poly-beta-hydroxybutyrate + H2O <=> Poly[(R)-3-hydroxybutanoate]x + (R)-3-((R)-3-Hydroxybutanoyloxy)butanoate (R05118, EC 3.1.1.75). Catalysed by poly(3-hydroxybutyrate) depolymerase: IDJ81_01975.
